MapMan bin: DNA damage response > homologous recombination repair (HR) > BRCA1-BARD1 DNA-damage response heterodimer > component BRCA1/BARD1
Species: Davidia involucrata
Database: MapMan bin assignment (PLAZA 5.0)
Identifier: 14.3.1.1
Parent bin: DNA damage response > homologous recombination repair (HR) > BRCA1-BARD1 DNA-damage response heterodimer

Genes assigned to this bin (4):
Dinv14946, Dinv16381, Dinv20210, Dinv21493
